# Coenzyme metabolism > NAD/NADP biosynthesis > de-novo pathway > aspartate oxidase

Organism: Dioscorea dumetorum
Source: MapMan bin assignment (PLAZA 5.0)

Genes assigned to this bin (2):
- DDU027G0020
- DDU105G0001

Identifier: 7.9.1.1
Parent bin: Coenzyme metabolism > NAD/NADP biosynthesis > de-novo pathway
